Geobacter pickeringii G13
=========================

Carbohydrate-active enzymes of this genome, by CAZy family (locus or protein name [GenBank protein]).
Taxonomy ID: 345632
Lineage: cellular organisms; Bacteria; Pseudomonadati; Thermodesulfobacteriota; Desulfuromonadia; Geobacterales; Geobacteraceae; Geobacter
Glycoside Hydrolases (GH) in 6 proteins; GlycosylTransferases (GT) in 57 proteins; Carbohydrate Esterases (CE) in 2 proteins; Carbohydrate-Binding Modules (CBM) in 4 proteins

GH13 (2): GPICK_12795 [AJE04117.1]; GPICK_13455 [AJE04222.1]
GH23 (2): GPICK_14985 [AJE04491.1]; GPICK_06505 [AJE03063.1]
GH23+CBM50+CBM50 (1): GPICK_12310 [AJE04036.1]
GH77 (1): GPICK_05955 [AJE02966.1]
GT2 (20): GPICK_02530 [AJE02403.1]; GPICK_06350 [AJE03036.1]; GPICK_06605 [AJE03079.1]; GPICK_09025 [AJE03473.1]; GPICK_09030 [AJE03474.1]; GPICK_10425 [AJE03710.1]; GPICK_12615 [AJE04089.1]; GPICK_07165 [AJE04847.1]; GPICK_11410 [AJE04906.1]; GPICK_13210 [AJE04932.1]; GPICK_08860 [AJE03448.1]; GPICK_09060 [AJE03479.1]; GPICK_10440 [AJE03713.1]; GPICK_13300 [AJE04201.1]; GPICK_15385 [AJE04562.1]; GPICK_03085 [AJE02497.1]; GPICK_04965 [AJE02801.1]; GPICK_05270 [AJE02853.1]; GPICK_07670 [AJE03245.1]; GPICK_07675 [AJE03246.1]
GT4 (15): GPICK_04970 [AJE02802.1]; GPICK_05235 [AJE02848.1]; GPICK_06375 [AJE03040.1]; GPICK_06395 [AJE03044.1]; GPICK_06910 [AJE03130.1]; GPICK_07685 [AJE03248.1]; GPICK_07690 [AJE03249.1]; GPICK_08540 [AJE03395.1]; GPICK_09050 [AJE03478.1]; GPICK_13205 [AJE04185.1]; GPICK_13220 [AJE04186.1]; GPICK_13295 [AJE04200.1]; GPICK_04950 (fragment) [AJE02798.1]; GPICK_09015 (fragment) [AJE03471.1]; GPICK_13230 [AJE04188.1]
GT5 (2): GPICK_14550 [AJE04412.1]; GPICK_12055 [AJE03990.1]
GT9 (4): GPICK_02550 [AJE02407.1]; GPICK_10385 [AJE03704.1]; GPICK_10445 [AJE04895.1]; GPICK_03065 [AJE02493.1]
GT19 (1): GPICK_10470 [AJE03718.1]
GT21 (1): GPICK_04105 [AJE02661.1]
GT26 (2): GPICK_04975 [AJE02803.1]; GPICK_07730 [AJE03254.1]
GT28 (1): GPICK_02360 [AJE02373.1]
GT30 (1): GPICK_10460 [AJE03716.1]
GT35 (2): GPICK_05385 [AJE02874.1]; GPICK_14470 [AJE04398.1]
GT39 (1): GPICK_03175 [AJE02510.1]
GT51 (2): GPICK_10030 [AJE03644.1]; GPICK_15565 [AJE04596.1]
GT83 (1): GPICK_12605 [AJE04087.1]
GT117 (1): GPICK_08615 [AJE03408.1]
GT119 (2): GPICK_05320 [AJE02862.1]; GPICK_02355 [AJE02372.1]
GTnc (1): GPICK_13310 [AJE04202.1]
CE11 (2): GPICK_05200 [AJE02841.1]; GPICK_03840 [AJE02614.1]
CBM50 (2): GPICK_08740 [AJE03430.1]; GPICK_12570 [AJE04081.1]
CBM50+CBM50 (1): GPICK_11885 [AJE03960.1]